A KEGG organism pathway
Organism: Ischnura elegans (blue-tailed damselfly) (Eukaryotes > Animals > Insects > other Insecta)
Derived from the reference map by orthology, which does not show that the pathway is active here.

Interactions and regulation (reference wiring, genes placed by orthology):
* Fadd activates LOC124163759.
* LOC124163759 activates LOC124166692 group (LOC124166692, LOC124167282, LOC124160083, LOC124160224, LOC124172795, LOC124160334, 124160338 [CASP7], LOC124160566, LOC124160649).
* HtrA2 inhibits Det.
* Det inhibits LOC124166692 group.
* Septin4 inhibits Det.
* LOC124169009 inhibits LOC124166692 group and LOC124160223/LOC124160335/LOC124160553.
* LOC124169009 inhibits LOC124158427 by ubiquitination.
* LOC124158427 activates LOC124166692 group and LOC124160223/LOC124160335/LOC124160553.

Genes:
* Fadd (124160526): uncharacterized protein LOC124160526 [K02373]
* LOC124163759 (124163759): caspase-8 [K04398; EC 3.4.22.61]
* LOC124166692 (124166692): caspase-1-like [K04397; EC 3.4.22.60]
* LOC124167282 (124167282): caspase-1-like [K04397; EC 3.4.22.60]
* LOC124160083 (124160083): caspase-1-like [K04397; EC 3.4.22.60]
* LOC124160224 (124160224): caspase-1-like [K04397; EC 3.4.22.60]
* LOC124172795 (124172795): caspase-3-like [K04397; EC 3.4.22.60]
* LOC124160334 (124160334): caspase-1-like [K04397; EC 3.4.22.60]
* 124160338: caspase-8-like [K04397; EC 3.4.22.60]
* LOC124160566 (124160566): caspase-1-like [K04397; EC 3.4.22.60]
* LOC124160649 (124160649): caspase-1-like [K04397; EC 3.4.22.60]
* LOC124170741 (124170741): cytochrome c-2 [K08738]
* 124153595: cytochrome c-like [K08738]
* HtrA2 (124154102): serine protease HTRA2, mitochondrial [K08669; EC 3.4.21.108]
* Septin4 (124159161): septin-2 isoform X1 [K16943]
* Det (124162001): baculoviral IAP repeat-containing protein 5.1 [K08731]
* bsk (124171808): stress-activated protein kinase JNK isoform X1 [K04440; EC 2.7.11.24]
* LOC124158427 (124158427): caspase Dronc [K20009; EC 3.4.22.-]
* LOC124160223 (124160223): caspase-1-like isoform X1 [K20008; EC 3.4.22.-]
* LOC124160335 (124160335): caspase-1-like [K20008; EC 3.4.22.-]
* LOC124160553 (124160553): caspase-1-like [K20008; EC 3.4.22.-]
* 124168342: uncharacterized protein LOC124168342 isoform X1 [K20017]
* LOC124169009 (124169009): death-associated inhibitor of apoptosis 1-like isoform X1 [K16061]
* Atg6 (124167766): beclin-1-like protein [K08334]
* Bruce (124167598): baculoviral IAP repeat-containing protein 6 [K10586; EC 2.3.2.23]

The pathway described above: Apoptosis - multiple species - Ischnura elegans (blue-tailed damselfly)
KEGG pathway iel04215
Class: Cellular Processes > Cell growth and death

Apoptosis is an evolutionarily conserved process used by multicellular organisms to developmentally regulate cell number or to eliminate cells that are potentially detrimental to the organism. The major players are caspases, caspase inhibitors, members of the Bcl-2 family of pro- and anti-apoptotic proteins and adaptors of the Ced-4/APAF-1 type. Mammals, by comparison with Caenorhabditis and Drosophila, exhibit highly complex extrinsic and intrinsic pathways for apoptosis induction. However, recent analyses of whole genome sequences from cnidarians (e.g. Hydra) suggest that the caspase and Bcl-2 families were already highly complex in cnidarians and that Caenorhabditis and Drosophila lost many of the genes involved in apoptosis.

Related pathways:
* Apoptosis - fly
